# Cdkn2aip
Organism: Mus musculus (translated from human by orthology)
Evidence: text mining, prediction, high-throughput screens or automatic expansion of pathway diagrams; not curated as such by hand
Identifier: Q8BI72
Protein name: CDKN2A-interacting protein

Text-mined or predicted regulation:
Carf (Calcium-responsive transcription factor) induces transcription of Cdkn2aip [ExTRI; PMID 12581788]
Transcription factors without a cited paper, each regulates transcription of Cdkn2aip: Cebpa, Ctcf, E2f4, Egr1, Esr1, Ets1, Fos, Gata2, Hnf4a, Mitf, Prdm14, Stat1, Tal1, Tfap2c [PAZAR, DoRothEA confidence D]; Esr2, Etv4, Kmt2a, Tgif2, Zfx [ReMap, DoRothEA confidence D]